Organism: Utricularia gibba
Source: MapMan bin assignment (PLAZA 5.0)

Genes assigned to this bin (2):
- unitig_578.g16666
- unitig_85.g27203

MapMan bin: Protein biosynthesis > ribosome biogenesis > large ribosomal subunit (LSU) > LSU proteome > component RPL13
Identifier: 17.1.2.1.13
Parent bin: Protein biosynthesis > ribosome biogenesis > large ribosomal subunit (LSU) > LSU proteome
